A KEGG organism pathway
Organism: Caproiciproducens puteiluti (Prokaryotes > Bacteria > Clostridia > Caproiciproducens)
The steps and any description are KEGG's general ones. This genome's genes are matched to them by orthology.
Only part of this genome's gene assignments is listed here.

## Reactions
* L-Methionine => S-Adenosyl-L-methionine. Orthophosphate + Diphosphate + S-Adenosyl-L-methionine <=> ATP + L-Methionine + H2O (R00177, EC 2.5.1.6). Catalysed by S-adenosylmethionine synthetase: metK (ACRQU7_02985).
* O-Acetyl-L-serine + Hydrogen sulfide => L-Cysteine. O-Acetyl-L-serine + Hydrogen sulfide <=> L-Cysteine + Acetate (R00897, EC 2.5.1.47). Catalysed by cysteine synthase: cysK (ACRQU7_05105).
* O-Phospho-L-serine => L-Cysteine. O-Phospho-L-serine + Hydrogen sulfide <=> L-Cysteine + Orthophosphate (R07274, EC 2.5.1.47). Catalysed by cysteine synthase: cysK.

This pathway is Cysteine and methionine metabolism - Caproiciproducens puteiluti.
KEGG pathway cpul00270
Class: Metabolism > Amino acid metabolism
